o-diquinones biosynthesis

Organism: Beta vulgaris subsp. vulgaris
Source: SugarbeetCyc enzyme list, placed on PMN pathways by enzyme name (computationally predicted pathway/genome database)

Identifier: PWY-6752
Synonyms: biosynthesis of o-diquinones; fruit browning
Pathway class: Aromatic Compound Biosynthesis
Expected taxonomic range: Embryophyta
Expected taxonomic range: Embryophyta
References: PMID 20039636, 7948897, 15826049, 7678763, 8098228

Summary (from the reference record of this pathway):
One of the reasons for fruit browning is the catalytic oxidation of phenolic substrates by polyphenoloxidase (PPO). Polyphenol oxidases catalyze two distinct reactions: the hydroxylation of monophenols to o-diphenols (EC 1.14.18.1), and the dehydrogenation of o-dihydroxyphenols to o-quinones (EC 1.10.3.1). The products of the latter reaction are strong electrophiles that autoxidize, forming melanin, and are also capable of covalently modifying and crosslinking a variety of cellular nucleophiles. The formation of quinone adducts, usually brown or black, is the primary effect of PPO on fruit browning [PMID 7678763]. Some PPO endogenous substrates that have been identified in the pericarp tissues include flavan-3-ols and their dimers in lychee and longan, proanthocyanidins, (+)-catechin, and phlorizin in apple, dopamine in banana, and (-)-epicatechin and proanthocyanidin A2 in rambutan [PMID 20722899]. This pathway shows the biosynthesis of a typical o-diquinone, 1,2-benzoquinone, by the action of catechol oxidases in potato tubers [PMID 7678763] and fruits of tomato plants [PMID 8098228]. In tomato the PPOs belong to a gene family of seven members. They fall into three structural classes and all are located on chromosome 8. The PPOs encode copper-binding sites typical of bacterial and fungal PPOs [PMID 8098228]. Understanding this pathway is crucial to finding ways of delaying or preventing browning, as pericarp browning of fruits has serious commercial implications for storage and transport

Reaction steps:
1. 2 catechol + dioxygen => 2 H2O + 2 1,2-benzoquinone (EC 1.10.3.1; CATECHOL-OXIDASE-RXN)
   enzyme: catechol oxidase, encoded by BV8_183760_KEZF, BV8_183770_EZFZ, BV8_183810_ZCFP, BV8_183820_JJWO, BV8_183840_YGJH, BV8_183850_OOHJ, BV8_183860_MXZZ, BV8_183870_DZPU, BV8_183910_SJPM, BV6_136670_ZQXA, BV6_136680_JUIE, BV6_136690_FSCN

Genes (12): BV8_183760_KEZF, BV8_183770_EZFZ, BV8_183810_ZCFP, BV8_183820_JJWO, BV8_183840_YGJH, BV8_183850_OOHJ, BV8_183860_MXZZ, BV8_183870_DZPU, BV8_183910_SJPM, BV6_136670_ZQXA, BV6_136680_JUIE, BV6_136690_FSCN
